# Degradation of flavonoids - Thermotoga petrophila RKU-10
KEGG pathway tnp00946
Organism: Thermotoga petrophila RKU-10 (Prokaryotes > Bacteria > Thermotogota > Thermotoga)
The steps and any description are KEGG's general ones. This genome's genes are matched to them by orthology.
Class: Metabolism > Biosynthesis of other secondary metabolites

Reactions
  Daidzin => Daidzein. Daidzin + H2O <=> Daidzein + beta-D-Glucose (R13051, EC 3.2.1.21). Catalysed by beta-glucosidase: Tnap_0656; beta-glucosidase: Tnap_0602.
  Genistin => Genistein. Genistin + H2O <=> Genistein + beta-D-Glucose (R13052, EC 3.2.1.21). Catalysed by beta-glucosidase: Tnap_0656; beta-glucosidase: Tnap_0602.
  Isoquercitrin => Quercetin. Isoquercitrin + H2O <=> Quercetin + beta-D-Glucose (R13065, EC 3.2.1.21). Catalysed by beta-glucosidase: Tnap_0656; beta-glucosidase: Tnap_0602.
  Naringenin 7-O-beta-D-glucoside => Naringenin. Naringenin 7-O-beta-D-glucoside + H2O <=> Naringenin + beta-D-Glucose (R13081, EC 3.2.1.21). Catalysed by beta-glucosidase: Tnap_0656; beta-glucosidase: Tnap_0602.
